Organism: Mycolicibacterium holsaticum. Proteins placed by automatic annotation (unreviewed entries).

Sub-pathway: L-ectoine from L-aspartate 4-semialdehyde
Step 1 of 3: diaminobutyrate--2-oxoglutarate transaminase (EC 2.6.1.76). Genes: BHQ17_07765 (A0A1E3RXZ7)
  L-2,4-diaminobutanoate + 2-oxoglutarate = L-aspartate 4-semialdehyde + L-glutamate [RHEA:11160]
Step 2 of 3: diaminobutyrate acetyltransferase (EC 2.3.1.178). Genes: ectA (BHQ17_07760, A0A1E3RZD6)
  L-2,4-diaminobutanoate + acetyl-CoA = (2S)-4-acetamido-2-aminobutanoate + CoA + H(+) [RHEA:16901]
Step 3 of 3: ectoine synthase (EC 4.2.1.108). Genes: ectC (BHQ17_07770, A0A1E3RY73)
  (2S)-4-acetamido-2-aminobutanoate = L-ectoine + H2O [RHEA:17281]

Pathway: ectoine biosynthesis (amine and polyamine biosynthesis) in Mycolicibacterium holsaticum.
